wax esters biosynthesis II in Enterocloster clostridioformis
Subsystem of YL32 (AGStecher/OMM12-Resource), a genome-scale metabolic model of Enterocloster clostridioformis. It holds 33 reactions.

- ATP + CoA + Butyrate -> PPi + H+ + AMP + Butyryl-CoA in the cytosol. Butanoate:CoA ligase (AMP-forming) (EC 6.2.1.3), no gene assigned. KEGG R01176; MetaNetX MNXR106852.
- ATP + CoA + Palmitate -> PPi + H+ + AMP + Palmitoyl-CoA in the cytosol. Palmitate:CoA ligase (AMP-forming) (EC 6.2.1.3), no gene assigned. KEGG R01280; MetaNetX MNXR99153.
- ATP + CoA + fa1 -> PPi + AMP + fa1coa in the cytosol. FACOAL140(ISO) (EC 6.2.1.3), no gene assigned.
- ATP + CoA + fa4 -> PPi + AMP + fa4coa in the cytosol. FACOAL150(anteiso) (EC 6.2.1.3), no gene assigned.
- ATP + CoA + fa3 -> PPi + AMP + fa3coa in the cytosol. FACOAL150(ISO) (EC 6.2.1.3), no gene assigned.
- ATP + CoA + fa6 -> PPi + AMP + fa6coa in the cytosol. FACOAL160(ISO) (EC 6.2.1.3), no gene assigned.
- ATP + CoA + fa12 -> PPi + AMP + fa12coa in the cytosol. FACOAL170(anteiso) (EC 6.2.1.3), no gene assigned.
- ATP + CoA + fa11 -> PPi + AMP + fa11coa in the cytosol. FACOAL170(ISO) (EC 6.2.1.3), no gene assigned.
- ATP + CoA + Myristic acid -> PPi + H+ + AMP + Myristoyl-CoA in the cytosol. acyl-coenzyme A ligase (EC 6.2.1.3), no gene assigned.
- ATP [cytosol] + CoA [cytosol] + H+ [extracellular space] + Decanoate [extracellular space] -> PPi [cytosol] + 2 H+ [cytosol] + AMP [cytosol] + Decanoyl-CoA [cytosol]. fatty-acid-CoA ligase (decanoate transport via vectoral Co-A coupling) (EC 6.2.1.3), no gene assigned.
- ATP [cytosol] + CoA [cytosol] + H+ [extracellular space] + ddca [extracellular space] -> PPi [cytosol] + 2 H+ [cytosol] + AMP [cytosol] + Lauroyl-CoA [cytosol]. fatty-acid-CoA ligase (dodecanoate transport via vectoral Co-A coupling) (EC 6.2.1.3), no gene assigned.
- ATP [cytosol] + CoA [cytosol] + H+ [extracellular space] + Myristic acid [extracellular space] -> PPi [cytosol] + 2 H+ [cytosol] + AMP [cytosol] + Myristoyl-CoA [cytosol]. fatty-acid-CoA ligase (tetradecanoate transport via vectoral Co-A coupling) (EC 6.2.1.3), no gene assigned.
- ATP [cytosol] + CoA [cytosol] + H+ [extracellular space] + tetradecenoate [extracellular space] -> PPi [cytosol] + H+ [cytosol] + AMP [cytosol] + Tetradecenoyl-CoA [cytosol]. fatty-acid-CoA ligase (tetradecenoate transport via vectoral Co-A coupling) (EC 6.2.1.3), no gene assigned.
- ATP [cytosol] + CoA [cytosol] + H+ [extracellular space] + Palmitate [extracellular space] -> PPi [cytosol] + 2 H+ [cytosol] + AMP [cytosol] + Palmitoyl-CoA [cytosol]. fatty-acid-CoA ligase (hexadecanoate transport via vectoral Co-A coupling) (EC 6.2.1.3), no gene assigned.
- ATP [cytosol] + CoA [cytosol] + H+ [extracellular space] + hexadecenoate [extracellular space] -> PPi [cytosol] + H+ [cytosol] + AMP [cytosol] + Hexadecenoyl-CoA [cytosol]. fatty-acid-CoA ligase (hexadecenoate transport via vectoral Co-A coupling) (EC 6.2.1.3), no gene assigned.
- ATP [cytosol] + CoA [cytosol] + H+ [extracellular space] + ocdca [extracellular space] -> PPi [cytosol] + 2 H+ [cytosol] + AMP [cytosol] + strcoa [cytosol]. fatty-acid-CoA ligase (octadecanoate transport via vectoral Co-A coupling) (EC 6.2.1.3), no gene assigned.
- ATP [cytosol] + CoA [cytosol] + H+ [extracellular space] + octadecenoate [extracellular space] -> PPi [cytosol] + H+ [cytosol] + AMP [cytosol] + Octadecenoyl-CoA [cytosol]. fatty-acid-CoA ligase (octadecenoate transport via vectoral Co-A coupling) (EC 6.2.1.3), no gene assigned.
- ATP [cytosol] + CoA [cytosol] + H+ [extracellular space] + Hexanoate [extracellular space] -> PPi [cytosol] + 2 H+ [cytosol] + AMP [cytosol] + Hexanoyl-CoA [cytosol]. fatty-acid-CoA ligase (hexanoate transport via vectoral Co-A coupling) (EC 6.2.1.3), no gene assigned.
- ATP [cytosol] + CoA [cytosol] + H+ [extracellular space] + octanoate [extracellular space] -> PPi [cytosol] + 2 H+ [cytosol] + AMP [cytosol] + Octanoyl-CoA [cytosol]. fatty-acid-CoA ligase (octanoate transport via vectoral Co-A coupling) (EC 6.2.1.3), no gene assigned.
- ATP + CoA + octanoate -> PPi + H+ + AMP + Octanoyl-CoA in the cytosol. octanoyl-CoA ligase (EC 6.2.1.3), no gene assigned. MetaNetX MNXR99205.
- ATP + CoA + octadecynoate -> PPi + AMP + Octadecynoyl-CoA in the cytosol. fatty-acid--CoA ligase (octadecynoate) (EC 6.2.1.3), no gene assigned.
- ATP + CoA + ocdca -> PPi + H+ + AMP + strcoa in the cytosol. acyl-coenzyme A ligase (EC 6.2.1.3), no gene assigned. MetaNetX MNXR99164.
- ATP + CoA + ddca -> PPi + H+ + AMP + Lauroyl-CoA in the cytosol. acyl-coenzyme A ligase (EC 6.2.1.3), no gene assigned. MetaNetX MNXR120051.
- ATP + CoA + Decanoate -> PPi + H+ + AMP + Decanoyl-CoA in the cytosol. fatty-acid--CoA ligase (decanoate), peroxisomal (EC 6.2.1.3), no gene assigned. MetaNetX MNXR118203.
- ATP + CoA + Fatty acid (Iso-C16:1) <-> PPi + H+ + AMP + Iso-C16:1 CoA in the cytosol. fatty-acid--CoA ligase (Iso-C16:1) (EC 6.2.1.3), no gene assigned.
- ATP + CoA + Fatty acid (Anteiso-C17:1) <-> PPi + H+ + AMP + Anteiso-C17:1 CoA in the cytosol. fatty-acid--CoA ligase (anteiso-C17:1) (EC 6.2.1.3), no gene assigned.
- ATP + CoA + Fatty acid (Iso-C17:1) <-> PPi + H+ + AMP + Iso-C17:1 CoA in the cytosol. fatty-acid--CoA ligase (Iso-C17:1) (EC 6.2.1.3), no gene assigned.
- ATP + CoA + fa1 -> PPi + AMP + Iso-C14:0 CoA in the cytosol. fatty-acid--CoA ligase (Iso-C14:0) (EC 6.2.1.3), no gene assigned.
- ATP + CoA + fa4 -> PPi + AMP + Anteiso-C15:0 CoA in the cytosol. fatty-acid--CoA ligase (anteiso-C15:0) (EC 6.2.1.3), no gene assigned.
- ATP + CoA + fa3 -> PPi + AMP + Iso-C15:0 CoA in the cytosol. fatty-acid--CoA ligase (Iso-C15:0) (EC 6.2.1.3), no gene assigned.
- ATP + CoA + fa6 -> PPi + AMP + Iso-C16:0 CoA in the cytosol. fatty-acid--CoA ligase (Iso-C16:0) (EC 6.2.1.3), no gene assigned.
- ATP + CoA + fa11 -> PPi + AMP + Iso-C17:0 CoA in the cytosol. fatty-acid--CoA ligase (Iso-C17:0) (EC 6.2.1.3), no gene assigned.
- ATP + CoA + Oleate -> PPi + H+ + AMP + cis-octadec-9-enoyl-coa in the cytosol. acyl coa transferase (c18:1(c9)) (EC 6.2.1.3), no gene assigned. MetaNetX MNXR122919.